VKORC1: predicted functional interactions
Reactome functional interaction network. Organism: Homo sapiens.

VKORC1 has a predicted functional interaction (classifier score) with GGCX (0.90).